IMP biosynthesis via de novo pathway in Naasia lichenicola

Class: Purine metabolism. Proteins placed by automatic annotation (unreviewed entries).

Sub-pathway: IMP from 5-formamido-1-(5-phospho-D-ribosyl)imidazole-4-carboxamide
Step 1 of 1: IMP cyclohydrolase (EC 3.5.4.10); phosphoribosylaminoimidazolecarboxamide formyltransferase (EC 2.1.2.3). Genes: purH (E6C64_14030, A0A4S4FHL5)
  IMP + H2O = 5-formamido-1-(5-phospho-D-ribosyl)imidazole-4-carboxamide [RHEA:18445]
  (6R)-10-formyltetrahydrofolate + 5-amino-1-(5-phospho-beta-D-ribosyl)imidazole-4-carboxamide = 5-formamido-1-(5-phospho-D-ribosyl)imidazole-4-carboxamide + (6S)-5,6,7,8-tetrahydrofolate [RHEA:22192]

Sub-pathway: N(1)-(5-phospho-D-ribosyl)glycinamide from 5-phospho-alpha-D-ribose 1-diphosphate
Step 1 of 2: amidophosphoribosyltransferase (EC 2.4.2.14). Genes: purF (E6C64_12755, A0A4S4FI88)
  5-phospho-beta-D-ribosylamine + L-glutamate + diphosphate = 5-phospho-alpha-D-ribose 1-diphosphate + L-glutamine + H2O [RHEA:14905]
Step 2 of 2: phosphoribosylamine--glycine ligase (EC 6.3.4.13). Genes: purD (E6C64_12740, A0A4S4FGZ5)
  5-phospho-beta-D-ribosylamine + glycine + ATP = N(1)-(5-phospho-beta-D-ribosyl)glycinamide + ADP + phosphate + H(+) [RHEA:17453]

Sub-pathway: N(2)-formyl-N(1)-(5-phospho-D-ribosyl)glycinamide from N(1)-(5-phospho-D-ribosyl)glycinamide (10-formyl THF route)
Step 1 of 1: phosphoribosylglycinamide formyltransferase 1 (EC 2.1.2.2). Genes: purN (E6C64_14025, A0A4S4FI93)
  N(1)-(5-phospho-beta-D-ribosyl)glycinamide + (6R)-10-formyltetrahydrofolate = N(2)-formyl-N(1)-(5-phospho-beta-D-ribosyl)glycinamide + (6S)-5,6,7,8-tetrahydrofolate + H(+) [RHEA:15053]

Sub-pathway: 5-amino-1-(5-phospho-D-ribosyl)imidazole from N(2)-formyl-N(1)-(5-phospho-D-ribosyl)glycinamide
Step 1 of 2: phosphoribosylformylglycinamidine synthase (EC 6.3.5.3). Genes: purS (E6C64_12720, A0A4S4FK59), purL (E6C64_12710, A0A4S4FLX2)
  N(2)-formyl-N(1)-(5-phospho-beta-D-ribosyl)glycinamide + L-glutamine + ATP + H2O = 2-formamido-N(1)-(5-O-phospho-beta-D-ribosyl)acetamidine + L-glutamate + ADP + phosphate + H(+) [RHEA:17129]
Step 1 of 2: phosphoribosylformylglycinamidine synthase (EC 6.3.5.3); glutaminase (EC 3.5.1.2). Genes: purQ (E6C64_12715, A0A4S4FJV4)
  N(2)-formyl-N(1)-(5-phospho-beta-D-ribosyl)glycinamide + L-glutamine + ATP + H2O = 2-formamido-N(1)-(5-O-phospho-beta-D-ribosyl)acetamidine + L-glutamate + ADP + phosphate + H(+) [RHEA:17129]
  L-glutamine + H2O = L-glutamate + NH4(+) [RHEA:15889]
Step 2 of 2: phosphoribosylformylglycinamidine cyclo-ligase (EC 6.3.3.1). Genes: purM (E6C64_12760, A0A4S4FH20)
  2-formamido-N(1)-(5-O-phospho-beta-D-ribosyl)acetamidine + ATP = 5-amino-1-(5-phospho-beta-D-ribosyl)imidazole + ADP + phosphate + H(+) [RHEA:23032]

Sub-pathway: 5-amino-1-(5-phospho-D-ribosyl)imidazole-4-carboxylate from 5-amino-1-(5-phospho-D-ribosyl)imidazole (N5-CAIR route)
Step 1 of 2: 5-(carboxyamino)imidazole ribonucleotide synthase (EC 6.3.4.18). Genes: purK (E6C64_09435, A0A4S4FMR5)
  5-amino-1-(5-phospho-beta-D-ribosyl)imidazole + hydrogencarbonate + ATP = 5-carboxyamino-1-(5-phospho-D-ribosyl)imidazole + ADP + phosphate + 2 H(+) [RHEA:19317]
Step 2 of 2: 5-(carboxyamino)imidazole ribonucleotide mutase (EC 5.4.99.18). Genes: purE (E6C64_09430, A0A4V6RZ12)
  5-carboxyamino-1-(5-phospho-D-ribosyl)imidazole + H(+) = 5-amino-1-(5-phospho-D-ribosyl)imidazole-4-carboxylate [RHEA:13193]

Sub-pathway: 5-amino-1-(5-phospho-D-ribosyl)imidazole-4-carboxamide from 5-amino-1-(5-phospho-D-ribosyl)imidazole-4-carboxylate
Step 1 of 2: phosphoribosylaminoimidazolesuccinocarboxamide synthase (EC 6.3.2.6). Genes: purC (E6C64_12735, A0A4S4FHP8)
  5-amino-1-(5-phospho-D-ribosyl)imidazole-4-carboxylate + L-aspartate + ATP = (2S)-2-[5-amino-1-(5-phospho-beta-D-ribosyl)imidazole-4-carboxamido]succinate + ADP + phosphate + 2 H(+) [RHEA:22628]

Sub-pathway: formate from 10-formyl-5,6,7,8-tetrahydrofolate
Step 1 of 1: formyltetrahydrofolate deformylase (EC 3.5.1.10). Genes: purU (E6C64_11315, A0A4S4FHL6), purU (E6C64_14860, A0A4S4FHW7), purU (E6C64_15835, A0A4S4FJL8)
  (6R)-10-formyltetrahydrofolate + H2O = (6S)-5,6,7,8-tetrahydrofolate + formate + H(+) [RHEA:19833]
